Organism: Amycolatopsis vancoresmycina DSM 44592. Proteins placed by automatic annotation (unreviewed entries).

Sub-pathway: L-seryl-tRNA(Sec) from L-serine and tRNA(Sec)
Step 1 of 1: serine--tRNA ligase (EC 6.1.1.11). Genes: serS (H480_30776, R1HWB2)
  tRNA(Sec) + L-serine + ATP = L-seryl-tRNA(Sec) + AMP + diphosphate + H(+) [RHEA:42580]
  tRNA(Ser) + L-serine + ATP = L-seryl-tRNA(Ser) + AMP + diphosphate + H(+) [RHEA:12292]

Pathway: selenocysteinyl-tRNA(Sec) biosynthesis (aminoacyl-trna biosynthesis) in Amycolatopsis vancoresmycina DSM 44592.
